Organism: Echinococcus granulosus. Proteins placed by automatic annotation (unreviewed entries).

Member: UDP-glucose--hexose-1-phosphate uridylyltransferase (EC 2.7.7.12). Genes: EGR_04706 (W6UQD7)
  alpha-D-galactose 1-phosphate + UDP-alpha-D-glucose = alpha-D-glucose 1-phosphate + UDP-alpha-D-galactose [RHEA:13989]
Member: UDP-glucose 4-epimerase (EC 5.1.3.2); UDP-N-acetylglucosamine 4-epimerase (EC 5.1.3.7). Genes: EGR_02665 (W6UN54)
  UDP-alpha-D-glucose = UDP-alpha-D-galactose [RHEA:22168]
  UDP-N-acetyl-alpha-D-glucosamine = UDP-N-acetyl-alpha-D-galactosamine [RHEA:20517]
Member: aldose 1-epimerase (EC 5.1.3.3). Genes: EGR_01570 (W6UQK6)
  alpha-D-galactose = beta-D-galactose [RHEA:28675]

Pathway: galactose metabolism (carbohydrate metabolism) in Echinococcus granulosus.
